A KEGG organism pathway
Organism: Proteus hauseri (Prokaryotes > Bacteria > Enterobacteria > Proteus)
The steps and any description are KEGG's general ones. This genome's genes are matched to them by orthology.

Genes
* PH4a_03860: RNA pyrophosphohydrolase [K08311; EC 3.6.1.-]
* PH4a_13570: ribonuclease E [K08300; EC 3.1.26.12]
* PH4a_08015: ATP-dependent RNA helicase RhlB [K03732; EC 5.6.2.7]
* PH4a_11070: phosphopyruvate hydratase [K01689; EC 4.2.1.11]
* pnp (PH4a_08570): polyribonucleotide nucleotidyltransferase [K00962; EC 2.7.7.8]
* PH4a_12555: ATP-dependent RNA helicase RhlE [K11927; EC 5.6.2.7]
* PH4a_08325: ribonuclease R [K12573; EC 3.1.13.1]
* PH4a_08580: DEAD/DEAH family ATP-dependent RNA helicase [K05592; EC 5.6.2.7]
* PH4a_08195: DNA helicase RecQ [K03654; EC 5.6.2.4]
* rho (PH4a_08025): transcription termination factor Rho [K03628]
* pfkA (PH4a_07420): 6-phosphofructokinase [K00850; EC 2.7.1.11]
* PH4a_10060: molecular chaperone DnaK [K04043]
* groL (PH4a_04605): chaperonin GroEL [K04077; EC 5.6.1.7]
* PH4a_08295: RNA chaperone Hfq [K03666]
* ppk1 (PH4a_17540): polyphosphate kinase 1 [K00937; EC 2.7.4.1]
* PH4a_10995: polynucleotide adenylyltransferase [K00970; EC 2.7.7.19]

This pathway is RNA degradation - Proteus hauseri.
KEGG pathway phau03018
Class: Genetic Information Processing > Folding, sorting and degradation
